L-proline biosynthesis in Buttiauxella brennerae ATCC 51605

Class: Amino-acid biosynthesis. Proteins placed by automatic annotation (unreviewed entries).

Sub-pathway: L-glutamate 5-semialdehyde from L-glutamate
Step 1 of 2: glutamate 5-kinase (EC 2.7.2.11). Genes: proB (M975_0284, A0A1B7IUX1)
  L-glutamate + ATP = L-glutamyl 5-phosphate + ADP [RHEA:14877]
Step 2 of 2: glutamate-5-semialdehyde dehydrogenase (EC 1.2.1.41). Genes: proA (M975_0285, A0A1B7IUV4)
  L-glutamate 5-semialdehyde + phosphate + NADP(+) = L-glutamyl 5-phosphate + NADPH + H(+) [RHEA:19541]

Sub-pathway: L-proline from L-glutamate 5-semialdehyde
Step 1 of 1: pyrroline-5-carboxylate reductase (EC 1.5.1.2). Genes: proC (M975_0306, A0A1B7IUZ6)
  L-proline + NAD(+) = (S)-1-pyrroline-5-carboxylate + NADH + 2 H(+) [RHEA:14105]
  L-proline + NADP(+) = (S)-1-pyrroline-5-carboxylate + NADPH + 2 H(+) [RHEA:14109]
